Organism: Spirodela polyrhiza
Source: MapMan bin assignment (PLAZA 5.0)

Genes assigned to this bin (6):
Spipo2G0085300, Spipo3G0107200, Spipo4G0064300, Spipo4G0045600, Spipo13G0031100, Spipo9G0017000

MapMan bin: Protein modification > phosphorylation > TKL protein kinase superfamily > protein kinase (LRR-XV)
Identifier: 18.4.1.15
Parent bin: Protein modification > phosphorylation > TKL protein kinase superfamily
